Protein translocation > mitochondrion > inner mitochondrion membrane TIM22 insertion system > component Tim8
Solanum lycopersicum, MapMan bin assignment (PLAZA 5.0)

Identifier: 23.2.4.2
Parent bin: Protein translocation > mitochondrion > inner mitochondrion membrane TIM22 insertion system

Genes assigned to this bin (2):
- LOC101246808 (mitochondrial import inner membrane translocase subunit TIM8)
- LOC101266130 (mitochondrial import inner membrane translocase subunit TIM8)
